Organism: Solanum tuberosum
Source: MapMan bin assignment (Mercator4 v7, UniTato)

Genes assigned to this bin (4):
Sotub05g016710, Soltu.DM.03G012770, Soltu.DM.03G003000, Soltu.DM.06G013990

MapMan bin: Protein biosynthesis > ribosome biogenesis > large ribosomal subunit (LSU) > LSU proteome > component *(eL33)
Identifier: 17.1.2.1.36
Parent bin: Protein biosynthesis > ribosome biogenesis > large ribosomal subunit (LSU) > LSU proteome
